Ethanolamine degradation in Hyphomicrobium album

Class: Amine and polyamine degradation. Proteins placed by automatic annotation (unreviewed entries).

Member: ethanolamine ammonia-lyase (EC 4.3.1.7). Genes: eutB (GIW81_01030, A0A6I3KGW5), eutC (GIW81_01025, A0A6I3KJH0)
  ethanolamine = acetaldehyde + NH4(+) [RHEA:15313]
